Organism: Micromonospora taraxaci. Proteins placed by automatic annotation (unreviewed entries).

Sub-pathway: S-adenosyl-L-methionine from L-methionine
Step 1 of 1: methionine adenosyltransferase (EC 2.5.1.6). Genes: metK (FHU34_114519, A0A561W5K1), metK (FHU34_114811, A0A561W6D7)
  L-methionine + ATP + H2O = S-adenosyl-L-methionine + phosphate + diphosphate [RHEA:21080]

Pathway: S-adenosyl-L-methionine biosynthesis (amino-acid biosynthesis) in Micromonospora taraxaci.
